Aminoacyl-tRNA synthetases in Ignicoccus hospitalis KIN4I

Genome GCF_000017945.1 (Crenarchaeota); 21 of 26 orthologous groups present.

- AlaS, Alanyl-tRNA synthetase (COG0013; EC 6.1.1.7): IGNI_RS01025 (WP_011998232.1, 901 aa)
- AsnS, Aspartyl/asparaginyl-tRNA synthetase (COG0017; EC 6.1.1.22): IGNI_RS07455 (WP_012123575.1, 453 aa)
- ArgS, Arginyl-tRNA synthetase (COG0018; EC 6.1.1.19): IGNI_RS04775 (WP_012123072.1, 622 aa)
- CysS, Cysteinyl-tRNA synthetase (COG0215; EC 6.1.1.16): IGNI_RS05100 (WP_012123134.1, 464 aa)
- GatA, Asp-tRNAAsn/Glu-tRNAGln amidotransferase A subunit or related amidase (COG0154; EC 6.3.5.7): IGNI_RS04715 (WP_012123060.1, 445 aa)
- GatB, Asp-tRNAAsn/Glu-tRNAGln amidotransferase B subunit (COG0064): IGNI_RS00085 (WP_011998049.1, 484 aa)
- GatC, Asp-tRNAAsn/Glu-tRNAGln amidotransferase C subunit (COG0721): IGNI_RS02080 (WP_011998437.1, 95 aa)
- GRS1, Glycyl-tRNA synthetase (COG0423; EC 6.1.1.14): IGNI_RS02955 (WP_011998602.1, 580 aa)
- HisS, Histidyl-tRNA synthetase (COG0124; EC 6.1.1.21): IGNI_RS04535 (WP_012123025.1, 429 aa)
- IleS, Isoleucyl-tRNA synthetase (COG0060; EC 6.1.1.5): IGNI_RS05235 (WP_012123160.1, 1025 aa)
- LeuS, Leucyl-tRNA synthetase (COG0495; EC 6.1.1.4): IGNI_RS00780 (WP_011998186.1, 1022 aa), IGNI_RS04825 (WP_012123082.1, 845 aa)
- LysS, Lysyl-tRNA synthetase (class I) (COG1384; EC 6.1.1.6): IGNI_RS02410 (WP_011998500.1, 496 aa)
- MetG, Methionyl-tRNA synthetase (COG0143; EC 6.1.1.10): IGNI_RS05950 (WP_012123296.1, 561 aa)
- PheS, Phenylalanyl-tRNA synthetase alpha subunit (COG0016; EC 6.1.1.20): IGNI_RS06320 (WP_238374131.1, 475 aa)
- PheT, Phenylalanyl-tRNA synthetase beta subunit (COG0072; EC 6.1.1.20): IGNI_RS06315 (WP_012123366.1, 529 aa)
- ProS, Prolyl-tRNA synthetase (COG0442; EC 6.1.1.15): IGNI_RS01875 (WP_011998397.1, 478 aa)
- SerS, Seryl-tRNA synthetase (COG0172; EC 6.1.1.11): IGNI_RS05085 (WP_012123133.1, 458 aa)
- TrpS, Tryptophanyl-tRNA synthetase (COG0180; EC 6.1.1.2): IGNI_RS06705 (WP_012123441.1, 379 aa)
- TyrS, Tyrosyl-tRNA synthetase (COG0162; EC 6.1.1.1): IGNI_RS01795 (WP_011998382.1, 378 aa)
- ThrS, Threonyl-tRNA synthetase (COG0441; EC 6.1.1.3): IGNI_RS01620 (WP_011998348.1, 552 aa), IGNI_RS04400 (WP_238374122.1, 460 aa)
- ValS, Valyl-tRNA synthetase (COG0525; EC 6.1.1.9): IGNI_RS01145 (WP_011998256.1, 792 aa)
Not found in this genome: AspS (COG0173), GlyS (COG0751), GlyQ (COG0752), LysU (COG1190), SepRS (COG2024)
